Cutibacterium acnes YM-1
========================

Carbohydrate-active enzymes of this genome, by CAZy family (locus or protein name [GenBank protein]).
Taxonomy ID: 1747
Lineage: cellular organisms; Bacteria; Bacillati; Actinomycetota; Actinomycetes; Propionibacteriales; Propionibacteriaceae; Cutibacterium
Glycoside Hydrolases (GH) in 41 proteins; GlycosylTransferases (GT) in 22 proteins; Polysaccharide Lyases (PL) in 1 proteins; Carbohydrate Esterases (CE) in 5 proteins; Carbohydrate-Binding Modules (CBM) in 4 proteins

GH1
  P2W57_03605 [WET46531.1]
GH2
  P2W57_09770 (UidA) [WET47202.1]
  P2W57_06505 [WET45040.1]
  P2W57_03030 [WET46432.1]
GH3
  P2W57_08825 [WET47170.1]
  P2W57_06200 [WET47104.1]
GH4
  P2W57_10200 [WET45630.1]
GH5
  P2W57_08500 [WET45366.1]
  P2W57_01080 [WET46966.1]
  P2W57_05360 [WET46817.1]
GH13
  P2W57_00810 [WET46074.1]
  P2W57_02330 [WET46316.1]
  P2W57_08950 (fragment) [WET45434.1]
  P2W57_03450 [WET46503.1]
  P2W57_03445 (TreS) [WET46502.1]
GH18
  P2W57_05405 [WET46824.1]
  P2W57_02805 [WET46391.1]
GH20
  P2W57_10225 [WET45635.1]
  P2W57_05365 [WET46818.1]
GH25
  P2W57_06305 [WET47106.1]
GH29
  P2W57_00895 [WET46087.1]
GH33
  P2W57_05910 [WET46909.1]
  P2W57_01305 [WET46148.1]
  P2W57_01300 [WET46147.1]
GH35
  P2W57_07135 (fragment) [WET45151.1]
GH38
  P2W57_10205 [WET45631.1]
  P2W57_05355 [WET46816.1]
GH51
  P2W57_09635 (fragment) [WET45540.1]
GH65
  P2W57_03420 [WET46497.1]
GH77
  P2W57_06415 (MalQ) [WET45023.1]
GH95
  P2W57_10360 (fragment) [WET47222.1]
GH112
  P2W57_10320 (GnpA) [WET45652.1]
GH123
  P2W57_07835 (fragment) [WET47136.1]
GH125
  P2W57_10220 [WET45634.1]
GH136
  P2W57_07825 [WET45265.1]
GH154
  P2W57_11845 (fragment) [WET45896.1]
GH170
  P2W57_03590 (fragment) [WET46528.1]
GH184
  P2W57_01005 [WET46964.1]
GT2
  P2W57_06465 [WET45032.1]
  P2W57_04000 [WET46596.1]
  P2W57_06490 [WET45037.1]
GT4
  P2W57_01245 [WET46137.1]
  P2W57_10660 [WET45704.1]
  P2W57_01055 (GlgA) [WET46112.1]
  P2W57_07000 [WET45127.1]
  P2W57_10670 [WET45706.1]
  P2W57_10570 [WET45687.1]
  P2W57_10715 [WET45714.1]
  P2W57_07155 [WET45154.1]
GT20
  P2W57_02640 [WET46367.1]
GT28
  P2W57_01685 (MurG) [WET46208.1]
GT35
  P2W57_10305 [WET45649.1]
GT39
  P2W57_00425 [WET46944.1]
GT51
  P2W57_08750 [WET45404.1]
  P2W57_10550 [WET45684.1]
GT87
  P2W57_01285 (fragment) [WET46975.1]
GT119
  P2W57_01680 (FtsW) [WET46990.1]
  P2W57_10860 [WET45739.1]
GTnc
  P2W57_10575 [WET45688.1]
  P2W57_10560 [WET45685.1]
PL8
  P2W57_11830 [WET45895.1]
CE4
  P2W57_08715 [WET45397.1]
  P2W57_11775 [WET45884.1]
  P2W57_08735 [WET45401.1]
CE7
  P2W57_11255 [WET45798.1]
CE9
  P2W57_00205 [WET45985.1]
CBM32+GH101
  P2W57_05955 [WET47096.1]
CBM48+GH13
  P2W57_03435 (GlgB) [WET46500.1]
  P2W57_03455 (GlgX) [WET46504.1]
CBM50+CBM50
  P2W57_10130 [WET45620.1]